Organism: Litoreibacter roseus. Proteins placed by automatic annotation (unreviewed entries).

Member: glucosamine-1-phosphate N-acetyltransferase (EC 2.3.1.157); UDP-N-acetylglucosamine diphosphorylase (EC 2.7.7.23). Genes: glmU (KIN_28490, A0A6N6JI69)
  alpha-D-glucosamine 1-phosphate + acetyl-CoA = N-acetyl-alpha-D-glucosamine 1-phosphate + CoA + H(+) [RHEA:13725]
  N-acetyl-alpha-D-glucosamine 1-phosphate + UTP + H(+) = UDP-N-acetyl-alpha-D-glucosamine + diphosphate [RHEA:13509]
Member: UDP-3-O-(3-hydroxymyristoyl)glucosamine N-acyltransferase (EC 2.3.1.191). Genes: lpxD (KIN_38540, A0A6N6JLN2)
  a UDP-3-O-[(3R)-3-hydroxyacyl]-alpha-D-glucosamine + a (3R)-hydroxyacyl-[ACP] = a UDP-2-N,3-O-bis[(3R)-3-hydroxyacyl]-alpha-D-glucosamine + holo-[ACP] + H(+) [RHEA:53836]

Pathway: LPS lipid A biosynthesis (bacterial outer membrane biogenesis) in Litoreibacter roseus.
